MapMan bin: Clade-specific metabolism > Brassicaceae > glucosinolate biosynthesis > gamma-glutamyl peptidase
Species: Solanum lycopersicum
Database: MapMan bin assignment (MapMan store resource 539)
Identifier: 30.1.1.7
Parent bin: Clade-specific metabolism > Brassicaceae > glucosinolate biosynthesis

Genes assigned to this bin (2):
- LOC101254399 (gamma-glutamyl peptidase 3-like)
- LOC101267066 (gamma-glutamyl peptidase 5)
